MapMan bin: Photosynthesis > photophosphorylation > ATP synthase complex > membrane CF0 subcomplex > subunit b_
Species: Zostera marina
Database: MapMan bin assignment (PLAZA 5.0)
Identifier: 1.1.9.1.3
Parent bin: Photosynthesis > photophosphorylation > ATP synthase complex > membrane CF0 subcomplex

Genes assigned to this bin (1):
- Zosma05g29730
